A KEGG organism pathway
Organism: Cenarchaeum symbiosum (Prokaryotes > Archaea > Nitrososphaerota > Cenarchaeum)
The steps and any description are KEGG's general ones. This genome's genes are matched to them by orthology.

## Interactions and regulation (reference wiring, genes placed by orthology)
Key: -> activation, -| inhibition, => induced expression, =| repressed expression, --- binding, -+- dissociation, ..> indirect effect, -/- lost interaction, ... state change.
CENSYa_1572 [iscS]/CENSYa_0658 [iscS] -> CENSYa_0359 [TST]/CENSYa_1378 [TST]/CENSYa_1452 [TST]
CENSYa_1572 [iscS]/CENSYa_0658 [iscS] -> CENSYa_0364 [tusA]
CENSYa_1572 [iscS]/CENSYa_0658 [iscS] -> CENSYa_2046 [moeB]

## Genes
CENSYa_1572: cysteine sulfinate desulfinase/cysteine desulfurase [K04487; EC 2.8.1.7]
CENSYa_0658: cysteine sulfinate desulfinase/cysteine desulfurase [K04487; EC 2.8.1.7]
CENSYa_0359: rhodanese-related sulfurtransferase [K01011; EC 2.8.1.1, 2.8.1.2]
CENSYa_1378: rhodanese-related sulfurtransferase [K01011; EC 2.8.1.1, 2.8.1.2]
CENSYa_1452: rhodanese-related sulfurtransferase [K01011; EC 2.8.1.1, 2.8.1.2]
CENSYa_0364: redox protein, regulator of disulfide bond formation [K04085; EC 2.8.1.-]
CENSYa_1496: tRNA (5-methylaminomethyl-2-thiouridylate) methyltransferase [K00566; EC 2.8.1.13]
CENSYa_2046: 4-methyl-5-(beta-hydroxyethyl)thiazole monophosphate synthesis protein [K21029; EC 2.7.7.80]
CENSYa_0531: metal-dependent protease of the PAD1/JA B1 superfamily [K21140; EC 3.13.1.6]

This pathway is Sulfur relay system - Cenarchaeum symbiosum.
KEGG pathway csy04122
Class: Genetic Information Processing > Folding, sorting and degradation
